# alpha-Linolenic acid metabolism - Hyphococcus formosus
KEGG pathway hfo00592
Organism: Hyphococcus formosus (Prokaryotes > Bacteria > Alphaproteobacteria > Hyphococcus)
Derived from the reference map by orthology, which does not show that the pathway is active here.
Only part of this genome's gene assignments is listed here.
Class: Metabolism > Lipid metabolism

Reactions
- 3-Oxo-OPC8-CoA => OPC6-CoA. OPC6-CoA + Acetyl-CoA <=> CoA + 3-Oxo-OPC8-CoA (R07891, EC 2.3.1.16). Catalysed by acetyl-CoA acyltransferase: ABFZ83_09660.
- 3-Oxo-OPC6-CoA => OPC4-CoA. OPC4-CoA + Acetyl-CoA <=> CoA + 3-Oxo-OPC6-CoA (R07895, EC 2.3.1.16). Catalysed by acetyl-CoA acyltransferase: ABFZ83_09660.
- 3-Oxo-OPC4-CoA => (+)-7-Isojasmonic acid CoA. (+)-7-Isojasmonic acid CoA + Acetyl-CoA <=> CoA + 3-Oxo-OPC4-CoA (R07899, EC 2.3.1.16). Catalysed by acetyl-CoA acyltransferase: ABFZ83_09660.
